Organism: Candidatus Phycorickettsia trachydisci, genome GCF_003015145.1 (Alphaproteobacteria); 1 of 23 orthologous groups of one pathway present.

- AroB, 3-dehydroquinate synthetase (COG0337; EC 4.2.3.4): phytr_RS05700 (WP_106874900.1, 389 aa)
  7-phospho-2-dehydro-3-deoxy-D-arabino-heptonate = 3-dehydroquinate + phosphate
Not found in this genome: AroGA (COG2876), AroG1 (COG0722), AroG2 (COG3200), AroD (COG0710), AroQ (COG0757), AroE (COG0169), AroK (COG0703), AroK2 (COG1685), AroA (COG0128), AroC (COG0082), PheA (COG1605), AroH (COG4401), PheA2 (COG0077), TyrA (COG0287), TrpE (COG0147), PabA (COG0512), TrpD (COG0547), TrpF (COG0135), TrpC (COG0134), TrpA (COG0159), TrpB (COG0133), TrpB2 (COG1350)

Pathway or system: Aromatic amino acid biosynthesis.
